Pathway: DNA replication - Aestuarium zhoushanense
KEGG pathway rbz03030
Organism: Aestuarium zhoushanense (Prokaryotes > Bacteria > Alphaproteobacteria > Aestuarium)
Genes are placed on KEGG's reference pathway by orthology. The organism may not use every step.
Class: Genetic Information Processing > Replication and repair

A complex network of interacting proteins and enzymes is required for DNA replication. Generally, DNA replication follows a multistep enzymatic pathway. At the DNA replication fork, a DNA helicase (DnaB or MCM complex) precedes the DNA synthetic machinery and unwinds the duplex parental DNA in cooperation with the SSB or RPA. On the leading strand, replication occurs continuously in a 5 to 3 direction, whereas on the lagging strand, DNA replication occurs discontinuously by synthesis and joining of short Okazaki fragments. In prokaryotes, the leading strand replication apparatus consists of a DNA polymerase (pol III core), a sliding clamp (beta), and a clamp loader (gamma delta complex). The DNA primase (DnaG) is needed to form RNA primers. Normally, during replication of the lagging-strand DNA template, an RNA primer is removed either by an RNase H or by the 5 to 3 exonuclease activity of DNA pol I, and the DNA ligase joins the Okazaki fragments. In eukaryotes, three DNA polymerases (alpha, delta, and epsilon) have been identified. DNA primase forms a permanent complex with DNA polymerase alpha. PCNA and RFC function as a clamp and a clamp loader. FEN 1 and RNase H1 remove the RNA from the Okazaki fragments and DNA ligase I joins the DNA.

## Genes
- B9057_00010: DNA polymerase III subunit beta [K02338; EC 2.7.7.7]
- B9057_00700: ribonuclease HI [K03469; EC 3.1.26.4]
- B9057_02475: DNA polymerase III subunit alpha [K02337; EC 2.7.7.7]
- B9057_03365: DNA primase [K02316; EC 2.7.7.101]
- B9057_03760: DNA polymerase III subunit delta' [K02341; EC 2.7.7.7]
- B9057_06485: single-stranded DNA-binding protein [K03111]
- B9057_06600: DNA ligase (NAD(+)) LigA [K01972; EC 6.5.1.2]
- B9057_08330: DNA polymerase III subunit chi [K02339; EC 2.7.7.7]
- B9057_08610: replicative DNA helicase [K02314; EC 5.6.2.3]
- B9057_10485: DNA polymerase III subunit gamma/tau [K02343; EC 2.7.7.7]
- B9057_10680: DNA polymerase I [K02335; EC 2.7.7.7]
- B9057_13080: ribonuclease HII [K03470; EC 3.1.26.4]
- B9057_13180: DNA polymerase III subunit delta [K02340; EC 2.7.7.7]
- B9057_13855: DNA polymerase III subunit epsilon [K02342; EC 2.7.7.7]
- B9057_15325: hypothetical protein [K02342; EC 2.7.7.7]
- B9057_16390: single-stranded DNA-binding protein [K03111]
